Organism: Vibrio toranzoniae. Proteins placed by automatic annotation (unreviewed entries).

Member: 3-deoxy-8-phosphooctulonate synthase (EC 2.5.1.55). Genes: kdsA (APQ14_02475, A0A109DAT2)
  D-arabinose 5-phosphate + phosphoenolpyruvate + H2O = 3-deoxy-alpha-D-manno-2-octulosonate-8-phosphate + phosphate [RHEA:14053]
Member: Kdo2-lipid IVA acyltransferase (EC 2.3.1.241). Genes: lpxL (APQ14_00510, A0A120DHH1)
  an alpha-Kdo-(2->4)-alpha-Kdo-(2->6)-lipid IVA + a fatty acyl-[ACP] = an alpha-Kdo-(2->4)-alpha-Kdo-(2->6)-(acyl)-lipid IVA + holo-[ACP] [RHEA:69396]
Member: acyl-Kdo2-lipid IVA acyltransferase (EC 2.3.1.243). Genes: lpxM (APQ14_00635, A0A109DBM5)
  an alpha-Kdo-(2->4)-alpha-Kdo-(2->6)-(acyl)-lipid IVA + a fatty acyl-[ACP] = an alpha-Kdo-(2->4)-alpha-Kdo-(2->6)-lipid A + holo-[ACP] [RHEA:69400]

Pathway: lipopolysaccharide biosynthesis (bacterial outer membrane biogenesis) in Vibrio toranzoniae.
